Pyruvate fermentation to lactate in Micrurus fulvius

Class: Fermentation. Proteins placed by automatic annotation (unreviewed entries).

Sub-pathway: (S)-lactate from pyruvate
Step 1 of 1: L-lactate dehydrogenase (EC 1.1.1.27). Genes: U3F7U0, U3FWR4
  (S)-lactate + NAD(+) = pyruvate + NADH + H(+) [RHEA:23444]
